# Lipid metabolism > glycerolipid biosynthesis > diacylglycerol > phosphatidate phosphatase (LPP-gamma)

Organism: Avicennia marina
Source: MapMan bin assignment (PLAZA 5.0)

Genes assigned to this bin (2):
- MSTRG.19142
- MSTRG.10302

Identifier: 5.2.2.3
Parent bin: Lipid metabolism > glycerolipid biosynthesis > diacylglycerol
